# Cell division > meiotic recombination > meiotic double strand break processing > MRE11-RAD50-NBS1 (MRN) complex > component MRE11

Organism: Spirodela polyrhiza
Source: MapMan bin assignment (MapMan store resource 545)

Genes assigned to this bin (1):
- spipo14g0057200

Identifier: 13.3.3.1.1
Parent bin: Cell division > meiotic recombination > meiotic double strand break processing > MRE11-RAD50-NBS1 (MRN) complex
